Organism: Hymenobacter elongatus. Proteins placed by automatic annotation (unreviewed entries).

Sub-pathway: L-histidine from 5-phospho-alpha-D-ribose 1-diphosphate
Step 1 of 9: ATP phosphoribosyltransferase (EC 2.4.2.17). Genes: hisG (E5J99_06045, A0A4Z0PQD1)
  1-(5-phospho-beta-D-ribosyl)-ATP + diphosphate = 5-phospho-alpha-D-ribose 1-diphosphate + ATP [RHEA:18473]
Step 3 of 9: phosphoribosyl-AMP cyclohydrolase (EC 3.5.4.19); phosphoribosyl-ATP diphosphatase (EC 3.6.1.31). Genes: hisI (E5J99_06010, A0A4Z0PP37)
  1-(5-phospho-beta-D-ribosyl)-5'-AMP + H2O = 1-(5-phospho-beta-D-ribosyl)-5-[(5-phospho-beta-D-ribosylamino)methylideneamino]imidazole-4-carboxamide [RHEA:20049]
  1-(5-phospho-beta-D-ribosyl)-ATP + H2O = 1-(5-phospho-beta-D-ribosyl)-5'-AMP + diphosphate + H(+) [RHEA:22828]
Step 4 of 9: 1-(5-phosphoribosyl)-5-[(5-phosphoribosylamino)methylideneamino]imidazole-4-carboxamide isomerase (EC 5.3.1.16). Genes: hisA (E5J99_06020, A0A4Z0PN68)
  1-(5-phospho-beta-D-ribosyl)-5-[(5-phospho-beta-D-ribosylamino)methylideneamino]imidazole-4-carboxamide = 5-[(5-phospho-1-deoxy-D-ribulos-1-ylimino)methylamino]-1-(5-phospho-beta-D-ribosyl)imidazole-4-carboxamide [RHEA:15469]
Step 5 of 9: imidazole glycerol-phosphate synthase (EC 4.3.2.10). Genes: hisF (E5J99_06015, A0A4Z0PMW2)
  5-[(5-phospho-1-deoxy-D-ribulos-1-ylimino)methylamino]-1-(5-phospho-beta-D-ribosyl)imidazole-4-carboxamide + L-glutamine = D-erythro-1-(imidazol-4-yl)glycerol 3-phosphate + 5-amino-1-(5-phospho-beta-D-ribosyl)imidazole-4-carboxamide + L-glutamate + H(+) [RHEA:24793]
Step 5 of 9: imidazole glycerol-phosphate synthase (EC 4.3.2.10); glutaminase (EC 3.5.1.2). Genes: hisH (E5J99_06025, A0A4Z0PNY1)
  5-[(5-phospho-1-deoxy-D-ribulos-1-ylimino)methylamino]-1-(5-phospho-beta-D-ribosyl)imidazole-4-carboxamide + L-glutamine = D-erythro-1-(imidazol-4-yl)glycerol 3-phosphate + 5-amino-1-(5-phospho-beta-D-ribosyl)imidazole-4-carboxamide + L-glutamate + H(+) [RHEA:24793]
  L-glutamine + H2O = L-glutamate + NH4(+) [RHEA:15889]
Step 6 of 9: imidazoleglycerol-phosphate dehydratase (EC 4.2.1.19); histidinol-phosphatase (EC 3.1.3.15). Genes: hisB (E5J99_06030, A0A4Z0PMY4)
  D-erythro-1-(imidazol-4-yl)glycerol 3-phosphate = 3-(imidazol-4-yl)-2-oxopropyl phosphate + H2O [RHEA:11040]
  L-histidinol phosphate + H2O = L-histidinol + phosphate [RHEA:14465]
Step 7 of 9: histidinol-phosphate transaminase (EC 2.6.1.9). Genes: hisC (E5J99_06035, A0A4Z0PPN5)
  L-histidinol phosphate + 2-oxoglutarate = 3-(imidazol-4-yl)-2-oxopropyl phosphate + L-glutamate [RHEA:23744]
Step 9 of 9: histidinol dehydrogenase (EC 1.1.1.23). Genes: hisD (E5J99_06040, A0A4Z0PRJ7)
  L-histidinol + 2 NAD(+) + H2O = L-histidine + 2 NADH + 3 H(+) [RHEA:20641]

Pathway: L-histidine biosynthesis (amino-acid biosynthesis) in Hymenobacter elongatus.
